Xylene degradation - Virgibacillus salidurans
KEGG pathway vik00622
Organism: Virgibacillus salidurans (Prokaryotes > Bacteria > Bacilli > Virgibacillus)
Derived from the reference map by orthology, which does not show that the pathway is active here.
Class: Metabolism > Xenobiotics biodegradation and metabolism

[Catechol meta-cleavage, catechol => acetyl-CoA / 4-methylcatechol => propanoyl-CoA (module M00569, complete in this genome)]
1) Catechol => 2-Hydroxymuconate semialdehyde. Catechol + Oxygen <=> 2-Hydroxymuconate semialdehyde (R00816, EC 1.13.11.2). Catalysed by catechol 2,3-dioxygenase: KFZ58_14460; catechol 2,3-dioxygenase: KFZ58_02055.
2) 2-Hydroxymuconate semialdehyde => 2-Hydroxymuconate. 2-Hydroxymuconate semialdehyde + NAD+ + H2O <=> 2-Hydroxymuconate + NADH + H+ (R02762, EC 1.2.1.85). Catalysed by aminomuconate-semialdehyde/2-hydroxymuconate-6-semialdehyde dehydrogenase: KFZ58_14515.
3) 2-Hydroxymuconate <=> gamma-Oxalocrotonate (R03966, EC 5.3.2.6). Catalysed by 4-oxalocrotonate tautomerase: KFZ58_14490.
4) gamma-Oxalocrotonate => 2-Hydroxy-2,4-pentadienoate. gamma-Oxalocrotonate <=> 2-Hydroxy-2,4-pentadienoate + CO2 (R02602, EC 4.1.1.77). Catalysed by 2-oxo-3-hexenedioate decarboxylase: KFZ58_14495.
5) 2-Hydroxy-2,4-pentadienoate => 4-Hydroxy-2-oxopentanoate. 2-Hydroxy-2,4-pentadienoate + H2O <=> 4-Hydroxy-2-oxopentanoate (R02601, EC 4.2.1.80). Catalysed by 2-keto-4-pentenoate hydratase: KFZ58_14510.
6) 4-Hydroxy-2-oxopentanoate => Pyruvate + Acetaldehyde. Acetaldehyde + Pyruvate <=> 4-Hydroxy-2-oxopentanoate (R00750, EC 4.1.3.39). Catalysed by 4-hydroxy 2-oxovalerate aldolase: dmpG (KFZ58_14500).
7) Acetaldehyde <=> Acetyl-CoA. Acetaldehyde + CoA + NAD+ <=> Acetyl-CoA + NADH + H+ (R00228, EC 1.2.1.10). Catalysed by acetaldehyde/propanal dehydrogenase: KFZ58_14505.
8) New starting compound: 4-Methylcatechol => 2-Hydroxy-5-methyl-cis,cis-muconic semialdehyde. 4-Methylcatechol + Oxygen <=> 2-Hydroxy-5-methyl-cis,cis-muconic semialdehyde (R05295, EC 1.13.11.2). Catalysed by catechol 2,3-dioxygenase: KFZ58_14460; catechol 2,3-dioxygenase: KFZ58_02055.
9) 2-Hydroxy-5-methyl-cis,cis-muconic semialdehyde => 2-Hydroxy-5-methyl-cis,cis-muconate. 2-Hydroxy-5-methyl-cis,cis-muconic semialdehyde + NAD+ + H2O <=> 2-Hydroxy-5-methyl-cis,cis-muconate + NADH + H+ (R05353, EC 1.2.1.85). Catalysed by aminomuconate-semialdehyde/2-hydroxymuconate-6-semialdehyde dehydrogenase: KFZ58_14515.
10) 2-Hydroxy-5-methyl-cis,cis-muconate <=> 2-Oxo-5-methyl-cis-muconate (R05389, EC 5.3.2.6). Catalysed by 4-oxalocrotonate tautomerase: KFZ58_14490.
11) 2-Oxo-5-methyl-cis-muconate => 2-Hydroxy-cis-hex-2,4-dienoate. 2-Oxo-5-methyl-cis-muconate <=> 2-Hydroxy-cis-hex-2,4-dienoate + CO2 (R05374, EC 4.1.1.77). Catalysed by 2-oxo-3-hexenedioate decarboxylase: KFZ58_14495.
12) 2-Hydroxy-cis-hex-2,4-dienoate => 4-Hydroxy-2-oxohexanoic acid. Reaction R05864. No gene is listed for this step.
13) 4-Hydroxy-2-oxohexanoic acid => Pyruvate + Propanal. Reaction R05298. No gene is listed for this step.
14) Propanal <=> Propanoyl-CoA. Propanal + NAD+ + CoA <=> Propanoyl-CoA + NADH + H+ (R09097, EC 1.2.1.87). Catalysed by acetaldehyde/propanal dehydrogenase: KFZ58_14505.

[Further reactions]
- p-Cumate => cis-2,3-Dihydroxy-2,3-dihydro-p-cumate. p-Cumate + Oxygen + NADH + H+ <=> cis-2,3-Dihydroxy-2,3-dihydro-p-cumate + NAD+ (R05247, EC 1.14.12.25). Catalysed by p-cumate 2,3-dioxygenase subunit alpha: KFZ58_14475; p-cumate 2,3-dioxygenase subunit beta: KFZ58_14470.
- 2,3-Dihydroxytoluene => 2-Hydroxy-6-keto-2,4-heptadienoate. 2,3-Dihydroxytoluene + Oxygen <=> 2-Hydroxy-6-keto-2,4-heptadienoate (R04089, EC 1.13.11.2). Catalysed by catechol 2,3-dioxygenase: KFZ58_14460; catechol 2,3-dioxygenase: KFZ58_02055.

[Modules complete in this genome]
- Catechol meta-cleavage, catechol => acetyl-CoA / 4-methylcatechol => propanoyl-CoA (M00569)
